Protoporphyrin-IX biosynthesis in Acidipila rosea

Class: Porphyrin-containing compound metabolism. Proteins placed by automatic annotation (unreviewed entries).

Sub-pathway: 5-aminolevulinate from L-glutamyl-tRNA(Glu)
Step 1 of 2: glutamyl-tRNA reductase (EC 1.2.1.70). Genes: hemA (C7378_3326, A0A4V2PUD6)
  (S)-4-amino-5-oxopentanoate + tRNA(Glu) + NADP(+) = L-glutamyl-tRNA(Glu) + NADPH + H(+) [RHEA:12344]
Step 2 of 2: glutamate-1-semialdehyde 2,1-aminomutase (EC 5.4.3.8). Genes: hemL (C7378_2831, A0A4R1L0W4)
  (S)-4-amino-5-oxopentanoate = 5-aminolevulinate [RHEA:14265]

Sub-pathway: coproporphyrinogen-III from 5-aminolevulinate
Step 1 of 4: porphobilinogen synthase (EC 4.2.1.24). Genes: C7378_2586 (A0A4R1L1W3)
  2 5-aminolevulinate = porphobilinogen + 2 H2O + H(+) [RHEA:24064]
Step 4 of 4: uroporphyrinogen decarboxylase (EC 4.1.1.37). Genes: hemE (C7378_1269, A0A4R1L667)
  uroporphyrinogen III + 4 H(+) = coproporphyrinogen III + 4 CO2 [RHEA:19865]
